One subsystem of Gut microbiome atlas model msp_1232, a genome-scale metabolic model of unclassified RF39 Mollicutes (metagenomic species pangenome msp_1232): 7 reactions.
The model file names no subsystems; reactions are grouped by the subsystem or pathway that their identifiers have in BiGG, VMH, KEGG or MetaCyc, so a group may be only a fragment of its pathway.

reaction | equation | compartment | EC | gene rule | PMID
Phosphoenolpyruvate:D-erythrose-4-phosphate | H2O + Phosphoenolpyruvate + D-Erythrose4-phosphate → Phosphate + H+ + DAHP | cytosol | 2.5.1.54, 4.1.2.15 | - | -
2-Dehydro-3-deoxy-D-arabino-heptonate 7-phosphate phosphate-lyase | DAHP → Phosphate + H+ + 5-Dehydroquinate | cytosol | 4.2.3.4, 4.6.1.3 | - | -
3-Dehydroquinate hydro-lyase | 5-Dehydroquinate → H2O + 3-Dehydroshikimate | cytosol | 4.2.1.10 | - | -
Shikimate:NADP+ 5-oxidoreductase | NADP + Shikimate ⇌ NADPH + H+ + 3-Dehydroshikimate | cytosol | 1.1.1.25, 1.1.1.282 | - | -
ATP:shikimate 3-phosphotransferase | ATP + Shikimate → ADP + 3-phosphoshikimate | cytosol | 2.7.1.71 | - | -
Phosphoenolpyruvate:3-phosphoshikimate | Phosphoenolpyruvate + 3-phosphoshikimate ⇌ Phosphate + H+ + 5-O--1-Carboxyvinyl-3-phosphoshikimate | cytosol | 2.5.1.19 | - | -
5-O-(1-Carboxyvinyl)-3-phosphoshikimate phosphate-lyase | 5-O--1-Carboxyvinyl-3-phosphoshikimate → Phosphate + H+ + Chorismate | cytosol | 4.2.3.5 | - | -

Subsystem: Phenylalanine, tyrosine and tryptophan biosynthesis